Hexose metabolism in Paragonimus heterotremus

Class: Carbohydrate metabolism. Proteins placed by automatic annotation (unreviewed entries).

Member: hexokinase (EC 2.7.1.1); glucokinase (EC 2.7.1.2). Genes: PHET_05681 (A0A8J4TKA0)
  D-glucose + ATP = D-glucose 6-phosphate + ADP + H(+) [RHEA:17825]
  a D-hexose + ATP = a D-hexose 6-phosphate + ADP + H(+) [RHEA:22740]
  D-fructose + ATP = D-fructose 6-phosphate + ADP + H(+) [RHEA:16125]
Member: hexokinase (EC 2.7.1.1); glucokinase (EC 2.7.1.2). Genes: PHET_05522 (A0A8J4WHY0)
  D-glucose + ATP = D-glucose 6-phosphate + ADP + H(+) [RHEA:17825]
  a D-hexose + ATP = a D-hexose 6-phosphate + ADP + H(+) [RHEA:22740]
  D-fructose + ATP = D-fructose 6-phosphate + ADP + H(+) [RHEA:16125]
  D-mannose + ATP = D-mannose 6-phosphate + ADP + H(+) [RHEA:11028]
